Organism: Pseudomonas mangrovi. Proteins placed by automatic annotation (unreviewed entries).

Sub-pathway: L-threonine from L-aspartate
Step 1 of 5: aspartate kinase (EC 2.7.2.4). Genes: DBO85_12850 (A0A2T5P678)
  L-aspartate + ATP = 4-phospho-L-aspartate + ADP [RHEA:23776]
Step 2 of 5: aspartate-semialdehyde dehydrogenase (EC 1.2.1.11). Genes: asd (DBO85_18205, A0A2T5P4M9)
  L-aspartate 4-semialdehyde + phosphate + NADP(+) = 4-phospho-L-aspartate + NADPH + H(+) [RHEA:24284]
Step 3 of 5: homoserine dehydrogenase (EC 1.1.1.3). Genes: DBO85_04995 (A0A2T5PCN1)
  L-homoserine + NAD(+) = L-aspartate 4-semialdehyde + NADH + H(+) [RHEA:15757]
Step 4 of 5: homoserine kinase (EC 2.7.1.39). Genes: thrB (DBO85_10105, A0A2T5P9L7)
  L-homoserine + ATP = O-phospho-L-homoserine + ADP + H(+) [RHEA:13985]
Step 5 of 5: threonine synthase (EC 4.2.3.1). Genes: DBO85_04990 (A0A2T5PCP4)
  O-phospho-L-homoserine + H2O = L-threonine + phosphate [RHEA:10840]

Pathway: L-threonine biosynthesis (amino-acid biosynthesis) in Pseudomonas mangrovi.
